Organism: Homo sapiens
Evidence: text mining, prediction, high-throughput screens or automatic expansion of pathway diagrams; not curated as such by hand

Text-mined or predicted regulation:
1. ESR1 (Estrogen receptor) regulates transcription of [this gene product] [HTRIdb, PAZAR, DoRothEA confidence D; PMID 18414489]
2. Transcription factors without a cited paper, each regulates transcription of [this gene product]: CTCF, EGR1, ETS1, FOS, FOXA1, FOXP1, GATA3, HNF4A, RUNX1, STAT1, TFAP2C [PAZAR, DoRothEA confidence D]; GATA2 [HOCOMOCO, PAZAR, DoRothEA confidence C]

Target: IDS
Identifier: P22304
Protein name: Iduronate 2-sulfatase